Entner-Doudoroff pathway in Nostoc punctiforme PCC 73102 ATCC 29133

Genome GCF_000020025.1 (Cyanobacteriota); 1 of 1 orthologous groups present.

- Eda, 2-keto-3-deoxy-6-phosphogluconate aldolase (COG0800; EC 4.1.2.14): NPUN_RS13725 (WP_012409249.1, 210 aa)
